Reactions with no subsystem in Aliivibrio sp. (part 2 of 3)
Subsystem of Aliivibrio_sp__S50_bc45__testmultiplegenomes_RAST_fbamodel_SEED_model (TheMEMOLab/SalmonMicrobialGenomeAtlas_SMGA), a genome-scale metabolic model of Aliivibrio sp.. It holds 316 reactions and 244 genes.

98. isopentadecanoyl-glycerol-3-phosphate O-acyltransferase, EC 2.3.1.15
   Glycerol-3-phosphate + fa3coa -> CoA + 1-isopentadecanoyl-sn-glycerol 3-phosphate  (cytosol_0)
   Genes: Aliivibrio_sp._S50_bc45__testmultiplegenomes.RAST.CDS.404

99. Lysophospholipase L1 (2-acylglycerophosphotidate, n-C18:0) (periplasm), EC 3.1.1.5
   H2O + 1-octadecanoyl-sn-glycerol 3-phosphate <-> H+ + Glycerol-3-phosphate + ocdca  (cytosol_0)
   Genes: (Aliivibrio_sp._S50_bc45__testmultiplegenomes.RAST.CDS.3723 or Aliivibrio_sp._S50_bc45__testmultiplegenomes.RAST.CDS.3683) or (Aliivibrio_sp._S50_bc45__testmultiplegenomes.RAST.CDS.1624 or Aliivibrio_sp._S50_bc45__testmultiplegenomes.RAST.CDS.441)

100. isohexadecanoyl-CDPdiacylglycerol:sn-glycerol-3-phosphate 3-phosphatidyltransferase, EC 2.7.8.5
   Glycerol-3-phosphate + CDP-1,2-diisohexadecanoylglycerol <-> CMP + Diisohexadecanoylphosphatidylglycerophosphate  (cytosol_0)
   Genes: Aliivibrio_sp._S50_bc45__testmultiplegenomes.RAST.CDS.2328

101. isohexadecanoyl-Phosphatidylglycerophosphate phosphohydrolase, EC 3.1.3.27
   H2O + Diisohexadecanoylphosphatidylglycerophosphate -> Phosphate + H+ + Diisohexadecanoylphosphatidylglycerol  (cytosol_0)
   Genes: Aliivibrio_sp._S50_bc45__testmultiplegenomes.RAST.CDS.1249 or Aliivibrio_sp._S50_bc45__testmultiplegenomes.RAST.CDS.2193

102. Lysophospholipase L2 (2-acylglycerophosphotidate, n-C16:1), EC 3.1.1.5
   H2O + 2-hexadec-9-enoyl-sn-glycerol 3-phosphate <-> 2 H+ + Glycerol-3-phosphate + hexadecenoate  (cytosol_0)
   Genes: (Aliivibrio_sp._S50_bc45__testmultiplegenomes.RAST.CDS.3723 or Aliivibrio_sp._S50_bc45__testmultiplegenomes.RAST.CDS.3683) or (Aliivibrio_sp._S50_bc45__testmultiplegenomes.RAST.CDS.441 or Aliivibrio_sp._S50_bc45__testmultiplegenomes.RAST.CDS.1624)

103. Phosphatidylglycerol synthase (n-C18:0), EC 2.7.8.5
   Glycerol-3-phosphate + CDP-1,2-dioctadecanoylglycerol <-> CMP + Phosphatidylglycerophosphate dioctadecanoyl  (cytosol_0)
   Genes: Aliivibrio_sp._S50_bc45__testmultiplegenomes.RAST.CDS.2328

104. phosphatidylglycerol phosphate phosphatase (n-C18:0), EC 3.1.3.27
   H2O + Phosphatidylglycerophosphate dioctadecanoyl -> Phosphate + H+ + Phosphatidylglycerol dioctadecanoyl  (cytosol_0)
   Genes: Aliivibrio_sp._S50_bc45__testmultiplegenomes.RAST.CDS.1249 or Aliivibrio_sp._S50_bc45__testmultiplegenomes.RAST.CDS.2193

105. stearoyl-cardiolipin synthase
   2 Phosphatidylglycerol dioctadecanoyl -> Stearoylcardiolipin (B. subtilis) + Glycerol  (cytosol_0)
   Genes: unknown gene

106. glycerol-3-phosphate acyltransferase (C14:0), EC 2.3.1.15
   Glycerol-3-phosphate + Myristoyl-ACP -> ACP + 1-tetradecanoyl-sn-glycerol 3-phosphate  (cytosol_0)
   Genes: Aliivibrio_sp._S50_bc45__testmultiplegenomes.RAST.CDS.404

107. 1-tetradecanoyl-sn-glycerol 3-phosphate O-acyltransferase (n-C14:0), EC 2.3.1.51
   H+ + Myristoyl-ACP + 1-tetradecanoyl-sn-glycerol 3-phosphate -> ACP + 1,2-ditetradecanoyl-sn-glycerol 3-phosphate  (cytosol_0)
   Genes: Aliivibrio_sp._S50_bc45__testmultiplegenomes.RAST.CDS.123

108. CDP-diacylglycerol synthetase (n-C14:0), EC 2.7.7.41
   CTP + 1,2-ditetradecanoyl-sn-glycerol 3-phosphate -> PPi + H+ + CDP-1,2-ditetradecanoylglycerol  (cytosol_0)
   Genes: Aliivibrio_sp._S50_bc45__testmultiplegenomes.RAST.CDS.2678

109. Phosphatidylserine syntase (n-C14:0), EC 2.7.8.8
   L-Serine + CDP-1,2-ditetradecanoylglycerol -> CMP + 2 H+ + phosphatidylserine ditetradecanoyl  (cytosol_0)
   Genes: Aliivibrio_sp._S50_bc45__testmultiplegenomes.RAST.CDS.392

110. Phosphatidylserine decarboxylase (n-C14:0), EC 4.1.1.65
   2 H+ + phosphatidylserine ditetradecanoyl -> CO2 + phosphatidylethanolamine ditetradecanoyl  (cytosol_0)
   Genes: Aliivibrio_sp._S50_bc45__testmultiplegenomes.RAST.CDS.290

111. Phosphatidylglycerol synthase (n-C14:0), EC 2.7.8.5
   Glycerol-3-phosphate + CDP-1,2-ditetradecanoylglycerol <-> CMP + Phosphatidylglycerophosphate ditetradecanoyl  (cytosol_0)
   Genes: Aliivibrio_sp._S50_bc45__testmultiplegenomes.RAST.CDS.2328

112. phosphatidylglycerol phosphate phosphatase (n-C14:0), EC 3.1.3.27
   H2O + Phosphatidylglycerophosphate ditetradecanoyl -> Phosphate + H+ + Phosphatidylglycerol ditetradecanoyl  (cytosol_0)
   Genes: Aliivibrio_sp._S50_bc45__testmultiplegenomes.RAST.CDS.1249 or Aliivibrio_sp._S50_bc45__testmultiplegenomes.RAST.CDS.2193

113. Lysophospholipase L1 (2-acylglycerophosphotidate, n-C14:0) (periplasm), EC 3.1.1.5
   H2O + 1-tetradecanoyl-sn-glycerol 3-phosphate <-> H+ + Glycerol-3-phosphate + Myristic acid  (cytosol_0)
   Genes: (Aliivibrio_sp._S50_bc45__testmultiplegenomes.RAST.CDS.3723 or Aliivibrio_sp._S50_bc45__testmultiplegenomes.RAST.CDS.3683) or (Aliivibrio_sp._S50_bc45__testmultiplegenomes.RAST.CDS.441 or Aliivibrio_sp._S50_bc45__testmultiplegenomes.RAST.CDS.1624)

114. isotetradecanoyl-glycerol-3-phosphate O-acyltransferase, EC 2.3.1.15
   Glycerol-3-phosphate + fa1coa -> CoA + 1-isotetradecanoyl-sn-glycerol 3-phosphate  (cytosol_0)
   Genes: Aliivibrio_sp._S50_bc45__testmultiplegenomes.RAST.CDS.404

115. myristoyl-glycerol-3-phosphate O-acyltransferase, EC 2.3.1.15
   Glycerol-3-phosphate + Myristoyl-CoA -> CoA + 1-tetradecanoyl-sn-glycerol 3-phosphate  (cytosol_0)
   Genes: Aliivibrio_sp._S50_bc45__testmultiplegenomes.RAST.CDS.404

116. glycerol-3-phosphate acyltransferase (C18:1), EC 2.3.1.15
   2 H+ + Glycerol-3-phosphate + Octadecenoyl-ACP -> ACP + 1-octadec-11-enoyl-sn-glycerol 3-phosphate  (cytosol_0)
   Genes: Aliivibrio_sp._S50_bc45__testmultiplegenomes.RAST.CDS.404

117. 1-octadec-7-enoyl-sn-glycerol 3-phosphate O-acyltransferase (n-C18:1), EC 2.3.1.51
   H+ + Octadecenoyl-ACP + 1-octadec-11-enoyl-sn-glycerol 3-phosphate -> ACP + 1,2-dioctadec-11-enoyl-sn-glycerol 3-phosphate  (cytosol_0)
   Genes: Aliivibrio_sp._S50_bc45__testmultiplegenomes.RAST.CDS.123

118. diacylglycerol kinase (n-C18:1), EC 2.7.1.107
   ATP + 1,2-Diacyl-sn-glycerol dioctadec-11-enoyl <-> ADP + 1,2-dioctadec-11-enoyl-sn-glycerol 3-phosphate  (cytosol_0)
   Genes: Aliivibrio_sp._S50_bc45__testmultiplegenomes.RAST.CDS.104

119. CDP-diacylglycerol synthetase (n-C18:1), EC 2.7.7.41
   CTP + 1,2-dioctadec-11-enoyl-sn-glycerol 3-phosphate -> PPi + H+ + CDP-1,2-dioctadec-11-enoylglycerol  (cytosol_0)
   Genes: Aliivibrio_sp._S50_bc45__testmultiplegenomes.RAST.CDS.2678

120. Phosphatidylserine syntase (n-C18:1), EC 2.7.8.8
   L-Serine + CDP-1,2-dioctadec-11-enoylglycerol -> CMP + 2 H+ + phosphatidylserine dioctadec-11-enoyl  (cytosol_0)
   Genes: Aliivibrio_sp._S50_bc45__testmultiplegenomes.RAST.CDS.392

121. Phosphatidylserine decarboxylase (n-C18:1), EC 4.1.1.65
   2 H+ + phosphatidylserine dioctadec-11-enoyl -> CO2 + phosphatidylethanolamine dioctadec-11-enoyl  (cytosol_0)
   Genes: Aliivibrio_sp._S50_bc45__testmultiplegenomes.RAST.CDS.290

122. Phosphatidylglycerol synthase (n-C14:1), EC 2.7.8.5
   Glycerol-3-phosphate + CDP-1,2-ditetradec-7-enoylglycerol <-> CMP + Phosphatidylglycerophosphate ditetradec-7-enoyl  (cytosol_0)
   Genes: Aliivibrio_sp._S50_bc45__testmultiplegenomes.RAST.CDS.2328

123. phosphatidylglycerol phosphate phosphatase (n-C14:1), EC 3.1.3.27
   H2O + Phosphatidylglycerophosphate ditetradec-7-enoyl -> Phosphate + H+ + Phosphatidylglycerol ditetradec-7-enoyl  (cytosol_0)
   Genes: Aliivibrio_sp._S50_bc45__testmultiplegenomes.RAST.CDS.1249 or Aliivibrio_sp._S50_bc45__testmultiplegenomes.RAST.CDS.2193

124. Lysophospholipase L2 (2-acylglycerophosphotidate, n-C14:0), EC 3.1.1.5
   H2O + 2-tetradecanoyl-sn-glycerol 3-phosphate <-> 2 H+ + Glycerol-3-phosphate + Myristic acid  (cytosol_0)
   Genes: (Aliivibrio_sp._S50_bc45__testmultiplegenomes.RAST.CDS.3723 or Aliivibrio_sp._S50_bc45__testmultiplegenomes.RAST.CDS.3683) or (Aliivibrio_sp._S50_bc45__testmultiplegenomes.RAST.CDS.441 or Aliivibrio_sp._S50_bc45__testmultiplegenomes.RAST.CDS.1624)

125. Glycerophosphodiester phosphodiesterase (Glycerophosphoserine), EC 3.1.4.46
   H2O + Glycerophosphoserine <-> L-Serine + H+ + Glycerol-3-phosphate  (cytosol_0)
   Genes: Aliivibrio_sp._S50_bc45__testmultiplegenomes.RAST.CDS.3962

126. isohexadecanoyl-CDPdiacylglycerol-serine O-phosphatidyltransferase, EC 2.7.8.8
   L-Serine + CDP-1,2-diisohexadecanoylglycerol -> CMP + 2 H+ + Diisohexadecanoylphosphatidylserine  (cytosol_0)
   Genes: Aliivibrio_sp._S50_bc45__testmultiplegenomes.RAST.CDS.392

127. isohexadecanoyl-phosphatidylserine decarboxylase, EC 4.1.1.65
   2 H+ + Diisohexadecanoylphosphatidylserine -> CO2 + Diisohexadecanoylphosphatidylethanolamine  (cytosol_0)
   Genes: Aliivibrio_sp._S50_bc45__testmultiplegenomes.RAST.CDS.290

128. isotetradecanoyl-CDPdiacylglycerol-serine O-phosphatidyltransferase, EC 2.7.8.8
   L-Serine + CDP-1,2-diisotetradecanoylglycerol -> CMP + 2 H+ + Diisotetradecanoylphosphatidylserine  (cytosol_0)
   Genes: Aliivibrio_sp._S50_bc45__testmultiplegenomes.RAST.CDS.392

129. isotetradecanoyl-phosphatidylserine decarboxylase, EC 4.1.1.65
   2 H+ + Diisotetradecanoylphosphatidylserine -> CO2 + Diisotetradecanoylphosphatidylethanolamine  (cytosol_0)
   Genes: Aliivibrio_sp._S50_bc45__testmultiplegenomes.RAST.CDS.290

130. Phosphatidylserine syntase (n-C16:1), EC 2.7.8.8
   L-Serine + CDP-1,2-dihexadec-9-enoylglycerol -> CMP + 2 H+ + phosphatidylserine dihexadec-9-enoyl  (cytosol_0)
   Genes: Aliivibrio_sp._S50_bc45__testmultiplegenomes.RAST.CDS.392

131. Phosphatidylserine decarboxylase (n-C16:1), EC 4.1.1.65
   2 H+ + phosphatidylserine dihexadec-9-enoyl -> CO2 + phosphatidylethanolamine dihexadec-9enoyl  (cytosol_0)
   Genes: Aliivibrio_sp._S50_bc45__testmultiplegenomes.RAST.CDS.290

132. anteisopentadecanoyl-CDPdiacylglycerol-serine O-phosphatidyltransferase, EC 2.7.8.8
   L-Serine + CDP-1,2-dianteisopentadecanoylglycerol -> CMP + 2 H+ + Dianteisopentadecanoylphosphatidylserine  (cytosol_0)
   Genes: Aliivibrio_sp._S50_bc45__testmultiplegenomes.RAST.CDS.392

133. anteisopentadecanoyl-phosphatidylserine decarboxylase, EC 4.1.1.65
   2 H+ + Dianteisopentadecanoylphosphatidylserine -> CO2 + Dianteisopentadecanoylphosphatidylethanolamine  (cytosol_0)
   Genes: Aliivibrio_sp._S50_bc45__testmultiplegenomes.RAST.CDS.290

134. anteisoheptadecanoyl-CDPdiacylglycerol-serine O-phosphatidyltransferase, EC 2.7.8.8
   L-Serine + CDP-1,2-dianteisoheptadecanoylglycerol -> CMP + 2 H+ + Dianteisoheptadecanoylphosphatidylserine  (cytosol_0)
   Genes: Aliivibrio_sp._S50_bc45__testmultiplegenomes.RAST.CDS.392

135. anteisoheptadecanoyl-phosphatidylserine decarboxylase, EC 4.1.1.65
   2 H+ + Dianteisoheptadecanoylphosphatidylserine -> CO2 + Dianteisoheptadecanoylphosphatidylethanolamine  (cytosol_0)
   Genes: Aliivibrio_sp._S50_bc45__testmultiplegenomes.RAST.CDS.290

136. Phosphatidylserine syntase (n-C18:0), EC 2.7.8.8
   L-Serine + CDP-1,2-dioctadecanoylglycerol -> CMP + 2 H+ + phosphatidylserine dioctadecanoyl  (cytosol_0)
   Genes: Aliivibrio_sp._S50_bc45__testmultiplegenomes.RAST.CDS.392

137. Phosphatidylserine decarboxylase (n-C18:0), EC 4.1.1.65
   2 H+ + phosphatidylserine dioctadecanoyl -> CO2 + phosphatidylethanolamine dioctadecanoyl  (cytosol_0)
   Genes: Aliivibrio_sp._S50_bc45__testmultiplegenomes.RAST.CDS.290

138. Phosphatidylserine syntase (n-C12:0), EC 2.7.8.8
   L-Serine + CDP-1,2-didodecanoylglycerol -> CMP + 2 H+ + phosphatidylserine didodecanoyl  (cytosol_0)
   Genes: Aliivibrio_sp._S50_bc45__testmultiplegenomes.RAST.CDS.392

139. Phosphatidylserine decarboxylase (n-C12:0), EC 4.1.1.65
   2 H+ + phosphatidylserine didodecanoyl -> CO2 + phosphatidylethanolamine didodecanoyl  (cytosol_0)
   Genes: Aliivibrio_sp._S50_bc45__testmultiplegenomes.RAST.CDS.290

140. isopentadecanoyl-CDPdiacylglycerol-serine O-phosphatidyltransferase, EC 2.7.8.8
   L-Serine + CDP-1,2-diisopentadecanoylglycerol -> CMP + 2 H+ + Diisopentadecanoylphosphatidylserine  (cytosol_0)
   Genes: Aliivibrio_sp._S50_bc45__testmultiplegenomes.RAST.CDS.392

141. isopentadecanoyl-phosphatidylserine decarboxylase, EC 4.1.1.65
   2 H+ + Diisopentadecanoylphosphatidylserine -> CO2 + Diisopentadecanoylphosphatidylethanolamine  (cytosol_0)
   Genes: Aliivibrio_sp._S50_bc45__testmultiplegenomes.RAST.CDS.290

142. isoheptadecanoyl-CDPdiacylglycerol-serine O-phosphatidyltransferase, EC 2.7.8.8
   L-Serine + CDP-1,2-diisoheptadecanoylglycerol -> CMP + 2 H+ + Diisoheptadecanoylphosphatidylserine  (cytosol_0)
   Genes: Aliivibrio_sp._S50_bc45__testmultiplegenomes.RAST.CDS.392

143. isoheptadecanoyl-phosphatidylserine decarboxylase, EC 4.1.1.65
   2 H+ + Diisoheptadecanoylphosphatidylserine -> CO2 + Diisoheptadecanoylphosphatidylethanolamine  (cytosol_0)
   Genes: Aliivibrio_sp._S50_bc45__testmultiplegenomes.RAST.CDS.290

144. Phosphatidylserine syntase (n-C14:1), EC 2.7.8.8
   L-Serine + CDP-1,2-ditetradec-7-enoylglycerol -> CMP + 2 H+ + phosphatidylserine ditetradec-7-enoyl  (cytosol_0)
   Genes: Aliivibrio_sp._S50_bc45__testmultiplegenomes.RAST.CDS.392

145. Phosphatidylserine decarboxylase (n-C14:1), EC 4.1.1.65
   2 H+ + phosphatidylserine ditetradec-7-enoyl -> CO2 + phosphatidylethanolamine ditetradec-7-enoyl  (cytosol_0)
   Genes: Aliivibrio_sp._S50_bc45__testmultiplegenomes.RAST.CDS.290

146. Phosphatidylserine syntase (n-C16:0), EC 2.7.8.8
   L-Serine + CDP-1,2-dihexadecanoylglycerol -> CMP + 2 H+ + phosphatidylserine dihexadecanoyl  (cytosol_0)
   Genes: Aliivibrio_sp._S50_bc45__testmultiplegenomes.RAST.CDS.392

147. Phosphatidylserine decarboxylase (n-C16:0), EC 4.1.1.65
   2 H+ + phosphatidylserine dihexadecanoyl -> CO2 + phosphatidylethanolamine dihexadecanoyl  (cytosol_0)
   Genes: Aliivibrio_sp._S50_bc45__testmultiplegenomes.RAST.CDS.290

148. anteisoheptadecanoyl-glycerol-3-phosphate O-acyltransferase, EC 2.3.1.15
   Glycerol-3-phosphate + fa12coa -> CoA + 1-anteisoheptadecanoyl-sn-glycerol 3-phosphate  (cytosol_0)
   Genes: Aliivibrio_sp._S50_bc45__testmultiplegenomes.RAST.CDS.404

149. glycerol 3 phosphate acyl coa acyltransferase 16 0, EC 2.3.1.15
   H+ + Glycerol-3-phosphate + Palmitoyl-CoA -> CoA + 1-hexadecanoyl-sn-glycerol 3-phosphate  (cytosol_0)
   Genes: Aliivibrio_sp._S50_bc45__testmultiplegenomes.RAST.CDS.404

150. anteisoheptadecanoyl-CDPdiacylglycerol:sn-glycerol-3-phosphate 3-phosphatidyltransferase, EC 2.7.8.5
   Glycerol-3-phosphate + CDP-1,2-dianteisoheptadecanoylglycerol <-> CMP + Dianteisoheptadecanoylphosphatidylglycerophosphate  (cytosol_0)
   Genes: Aliivibrio_sp._S50_bc45__testmultiplegenomes.RAST.CDS.2328

151. anteisoheptadecanoyl-Phosphatidylglycerophosphate phosphohydrolase, EC 3.1.3.27
   H2O + Dianteisoheptadecanoylphosphatidylglycerophosphate -> Phosphate + H+ + Dianteisoheptadecanoylphosphatidylglycerol  (cytosol_0)
   Genes: Aliivibrio_sp._S50_bc45__testmultiplegenomes.RAST.CDS.1249 or Aliivibrio_sp._S50_bc45__testmultiplegenomes.RAST.CDS.2193

152. isoheptadecanoyl-CDPdiacylglycerol:sn-glycerol-3-phosphate 3-phosphatidyltransferase, EC 2.7.8.5
   Glycerol-3-phosphate + CDP-1,2-diisoheptadecanoylglycerol <-> CMP + Diisoheptadecanoylphosphatidylglycerophosphate  (cytosol_0)
   Genes: Aliivibrio_sp._S50_bc45__testmultiplegenomes.RAST.CDS.2328

153. isoheptadecanoyl-Phosphatidylglycerophosphate phosphohydrolase, EC 3.1.3.27
   H2O + Diisoheptadecanoylphosphatidylglycerophosphate -> Phosphate + H+ + Diisoheptadecanoylphosphatidylglycerol  (cytosol_0)
   Genes: Aliivibrio_sp._S50_bc45__testmultiplegenomes.RAST.CDS.1249 or Aliivibrio_sp._S50_bc45__testmultiplegenomes.RAST.CDS.2193

154. Lysophospholipase L1 (2-acylglycerophosphotidate, n-C16:1) (periplasm), EC 3.1.1.5
   H2O + 1-hexadec-9-enoyl-sn-glycerol 3-phosphate <-> 2 H+ + Glycerol-3-phosphate + hexadecenoate  (cytosol_0)
   Genes: (Aliivibrio_sp._S50_bc45__testmultiplegenomes.RAST.CDS.3723 or Aliivibrio_sp._S50_bc45__testmultiplegenomes.RAST.CDS.3683) or (Aliivibrio_sp._S50_bc45__testmultiplegenomes.RAST.CDS.1624 or Aliivibrio_sp._S50_bc45__testmultiplegenomes.RAST.CDS.441)

155. isotetradecanoyl-CDPdiacylglycerol:sn-glycerol-3-phosphate 3-phosphatidyltransferase, EC 2.7.8.5
   Glycerol-3-phosphate + CDP-1,2-diisotetradecanoylglycerol <-> CMP + Diisotetradecanoylphosphatidylglycerophosphate  (cytosol_0)
   Genes: Aliivibrio_sp._S50_bc45__testmultiplegenomes.RAST.CDS.2328

156. isotetradecanoyl-Phosphatidylglycerophosphate phosphohydrolase, EC 3.1.3.27
   H2O + Diisotetradecanoylphosphatidylglycerophosphate -> Phosphate + H+ + Diisotetradecanoylphosphatidylglycerol  (cytosol_0)
   Genes: Aliivibrio_sp._S50_bc45__testmultiplegenomes.RAST.CDS.1249 or Aliivibrio_sp._S50_bc45__testmultiplegenomes.RAST.CDS.2193

157. Phosphatidylglycerol synthase (n-C12:0), EC 2.7.8.5
   Glycerol-3-phosphate + CDP-1,2-didodecanoylglycerol <-> CMP + Phosphatidylglycerophosphate didodecanoyl  (cytosol_0)
   Genes: Aliivibrio_sp._S50_bc45__testmultiplegenomes.RAST.CDS.2328

158. phosphatidylglycerol phosphate phosphatase (n-C14:0), EC 3.1.3.27
   H2O + Phosphatidylglycerophosphate didodecanoyl -> Phosphate + H+ + Phosphatidylglycerol didodecanoyl  (cytosol_0)
   Genes: Aliivibrio_sp._S50_bc45__testmultiplegenomes.RAST.CDS.1249 or Aliivibrio_sp._S50_bc45__testmultiplegenomes.RAST.CDS.2193

159. Phosphatidylglycerol synthase (n-C16:1), EC 2.7.8.5
   Glycerol-3-phosphate + CDP-1,2-dihexadec-9-enoylglycerol <-> CMP + Phosphatidylglycerophosphate dihexadec-9-enoyl  (cytosol_0)
   Genes: Aliivibrio_sp._S50_bc45__testmultiplegenomes.RAST.CDS.2328

160. phosphatidylglycerol phosphate phosphatase (n-C16:1), EC 3.1.3.27
   H2O + Phosphatidylglycerophosphate dihexadec-9-enoyl -> Phosphate + H+ + Phosphatidylglycerol dihexadec-9-enoyl  (cytosol_0)
   Genes: Aliivibrio_sp._S50_bc45__testmultiplegenomes.RAST.CDS.1249 or Aliivibrio_sp._S50_bc45__testmultiplegenomes.RAST.CDS.2193

161. Lysophospholipase L1 (2-acylglycerophosphoglycerol, n-C16:1) (periplasm), EC 3.1.1.5
   H2O + 1-Acyl-sn-glycero-3-phosphoglycerol hexadec-9-enoyl <-> H+ + Glycerophosphoglycerol + hexadecenoate  (cytosol_0)
   Genes: (Aliivibrio_sp._S50_bc45__testmultiplegenomes.RAST.CDS.3683 or Aliivibrio_sp._S50_bc45__testmultiplegenomes.RAST.CDS.3723) or (Aliivibrio_sp._S50_bc45__testmultiplegenomes.RAST.CDS.1624 or Aliivibrio_sp._S50_bc45__testmultiplegenomes.RAST.CDS.441)

162. Glycerophosphodiester phosphodiesterase (Glycerophosphoglycerol), EC 3.1.4.46
   H2O + Glycerophosphoglycerol -> H+ + Glycerol-3-phosphate + Glycerol  (cytosol_0)
   Genes: Aliivibrio_sp._S50_bc45__testmultiplegenomes.RAST.CDS.3962

163. Lysophospholipase L2 (2-acylglycerophosphoglycerol, n-C12:0), EC 3.1.1.5
   H2O + 2-Acyl-sn-glycero-3-phosphoglycerol dodecanoyl <-> H+ + ddca + Glycerophosphoglycerol  (cytosol_0)
   Genes: (Aliivibrio_sp._S50_bc45__testmultiplegenomes.RAST.CDS.3683 or Aliivibrio_sp._S50_bc45__testmultiplegenomes.RAST.CDS.3723) or (Aliivibrio_sp._S50_bc45__testmultiplegenomes.RAST.CDS.1624 or Aliivibrio_sp._S50_bc45__testmultiplegenomes.RAST.CDS.441)

164. Lysophospholipase L1 (2-acylglycerophosphoethanolamine, n-C12:0) (periplasm), EC 3.1.1.5
   H2O + 1-Acyl-sn-glycero-3-phosphoethanolamine dodecanoyl <-> H+ + Glycerophosphoethanolamine + ddca  (cytosol_0)
   Genes: (Aliivibrio_sp._S50_bc45__testmultiplegenomes.RAST.CDS.3723 or Aliivibrio_sp._S50_bc45__testmultiplegenomes.RAST.CDS.3683) or (Aliivibrio_sp._S50_bc45__testmultiplegenomes.RAST.CDS.1624 or Aliivibrio_sp._S50_bc45__testmultiplegenomes.RAST.CDS.441)

165. Lysophospholipase L2 (2-acylglycerophosphoethanolamine, n-C18:1), EC 3.1.1.5
   H2O + 2-Acyl-sn-glycero-3-phosphoethanolamine octadec-11-enoyl <-> H+ + Glycerophosphoethanolamine + octadecenoate  (cytosol_0)
   Genes: (Aliivibrio_sp._S50_bc45__testmultiplegenomes.RAST.CDS.3723 or Aliivibrio_sp._S50_bc45__testmultiplegenomes.RAST.CDS.3683) or (Aliivibrio_sp._S50_bc45__testmultiplegenomes.RAST.CDS.441 or Aliivibrio_sp._S50_bc45__testmultiplegenomes.RAST.CDS.1624)

166. Lysophospholipase L2 (2-acylglycerophosphoethanolamine, n-C18:0), EC 3.1.1.5
   H2O + 2-Acyl-sn-glycero-3-phosphoethanolamine (n-C18:0) <-> H+ + Glycerophosphoethanolamine + ocdca  (cytosol_0)
   Genes: (Aliivibrio_sp._S50_bc45__testmultiplegenomes.RAST.CDS.3723 or Aliivibrio_sp._S50_bc45__testmultiplegenomes.RAST.CDS.3683) or (Aliivibrio_sp._S50_bc45__testmultiplegenomes.RAST.CDS.1624 or Aliivibrio_sp._S50_bc45__testmultiplegenomes.RAST.CDS.441)

167. Lysophospholipase L1 (2-acylglycerophosphoethanolamine, n-C14:0) (periplasm), EC 3.1.1.5
   H2O + 1-Acyl-sn-glycero-3-phosphoethanolamine tetradecanoyl <-> H+ + Glycerophosphoethanolamine + Myristic acid  (cytosol_0)
   Genes: (Aliivibrio_sp._S50_bc45__testmultiplegenomes.RAST.CDS.3723 or Aliivibrio_sp._S50_bc45__testmultiplegenomes.RAST.CDS.3683) or (Aliivibrio_sp._S50_bc45__testmultiplegenomes.RAST.CDS.441 or Aliivibrio_sp._S50_bc45__testmultiplegenomes.RAST.CDS.1624)

168. Lysophospholipase L1 (2-acylglycerophosphoethanolamine, n-C16:0) (periplasm), EC 3.1.1.5
   H2O + 1-Acyl-sn-glycero-3-phosphoethanolamine hexadecanoyl <-> H+ + Palmitate + Glycerophosphoethanolamine  (cytosol_0)
   Genes: (Aliivibrio_sp._S50_bc45__testmultiplegenomes.RAST.CDS.3723 or Aliivibrio_sp._S50_bc45__testmultiplegenomes.RAST.CDS.3683) or (Aliivibrio_sp._S50_bc45__testmultiplegenomes.RAST.CDS.1624 or Aliivibrio_sp._S50_bc45__testmultiplegenomes.RAST.CDS.441)

169. Lysophospholipase L1 (2-acylglycerophosphoglycerol, n-C16:0) (periplasm), EC 3.1.1.5
   H2O + 1-Acyl-sn-glycero-3-phosphoglycerol hexadecanoyl <-> H+ + Palmitate + Glycerophosphoglycerol  (cytosol_0)
   Genes: (Aliivibrio_sp._S50_bc45__testmultiplegenomes.RAST.CDS.3723 or Aliivibrio_sp._S50_bc45__testmultiplegenomes.RAST.CDS.3683) or (Aliivibrio_sp._S50_bc45__testmultiplegenomes.RAST.CDS.1624 or Aliivibrio_sp._S50_bc45__testmultiplegenomes.RAST.CDS.441)

170. Lysophospholipase L1 (2-acylglycerophosphoglycerol, n-C18:0) (periplasm), EC 3.1.1.5
   H2O + 1-Acyl-sn-glycero-3-phosphoglycerol octadecanoyl <-> H+ + ocdca + Glycerophosphoglycerol  (cytosol_0)
   Genes: (Aliivibrio_sp._S50_bc45__testmultiplegenomes.RAST.CDS.3723 or Aliivibrio_sp._S50_bc45__testmultiplegenomes.RAST.CDS.3683) or (Aliivibrio_sp._S50_bc45__testmultiplegenomes.RAST.CDS.1624 or Aliivibrio_sp._S50_bc45__testmultiplegenomes.RAST.CDS.441)

171. 2-acyl-glycerophospho-ethanolamine acyltransferase (n-C18:0), EC 2.3.1.40
   ATP + ocdca + 2-Acyl-sn-glycero-3-phosphoethanolamine (n-C18:0) -> PPi + AMP + H+ + phosphatidylethanolamine dioctadecanoyl  (cytosol_0)
   Genes: Aliivibrio_sp._S50_bc45__testmultiplegenomes.RAST.CDS.2372

172. 2-acyl-glycerophospho-glycerol acyltransferase (n-C18:0), EC 2.3.1.40
   ATP + ocdca + 2-Acyl-sn-glycero-3-phosphoglycerol octadecanoyl -> PPi + AMP + H+ + Phosphatidylglycerol dioctadecanoyl  (cytosol_0)
   Genes: Aliivibrio_sp._S50_bc45__testmultiplegenomes.RAST.CDS.2372

173. Phospholipase A1 (phosphatidate, n-C18:0) (periplasm), EC 3.1.1.32
   H2O + 1,2-dioctadecanoyl-sn-glycerol 3-phosphate <-> H+ + ocdca + 2-octadecanoyl-sn-glycerol 3-phosphate  (cytosol_0)
   Genes: Aliivibrio_sp._S50_bc45__testmultiplegenomes.RAST.CDS.2206

174. Lysophospholipase L2 (2-acylglycerophosphoglycerol, n-C18:0), EC 3.1.1.5
   H2O + 2-Acyl-sn-glycero-3-phosphoglycerol octadecanoyl <-> H+ + ocdca + Glycerophosphoglycerol  (cytosol_0)
   Genes: (Aliivibrio_sp._S50_bc45__testmultiplegenomes.RAST.CDS.3683 or Aliivibrio_sp._S50_bc45__testmultiplegenomes.RAST.CDS.3723) or (Aliivibrio_sp._S50_bc45__testmultiplegenomes.RAST.CDS.441 or Aliivibrio_sp._S50_bc45__testmultiplegenomes.RAST.CDS.1624)

175. Lysophospholipase L1 (2-acylglycerophosphoglycerol, n-C14:1) (periplasm), EC 3.1.1.5
   H2O + 1-Acyl-sn-glycero-3-phosphoglycerol tetradec-7-enoyl <-> H+ + Glycerophosphoglycerol + tetradecenoate  (cytosol_0)
   Genes: (Aliivibrio_sp._S50_bc45__testmultiplegenomes.RAST.CDS.3723 or Aliivibrio_sp._S50_bc45__testmultiplegenomes.RAST.CDS.3683) or (Aliivibrio_sp._S50_bc45__testmultiplegenomes.RAST.CDS.1624 or Aliivibrio_sp._S50_bc45__testmultiplegenomes.RAST.CDS.441)

176. Lysophospholipase L2 (2-acylglycerophosphoglycerol, n-C14:0), EC 3.1.1.5
   H2O + 2-Acyl-sn-glycero-3-phosphoglycerol tetradecanoyl <-> H+ + Glycerophosphoglycerol + Myristic acid  (cytosol_0)
   Genes: (Aliivibrio_sp._S50_bc45__testmultiplegenomes.RAST.CDS.3723 or Aliivibrio_sp._S50_bc45__testmultiplegenomes.RAST.CDS.3683) or (Aliivibrio_sp._S50_bc45__testmultiplegenomes.RAST.CDS.441 or Aliivibrio_sp._S50_bc45__testmultiplegenomes.RAST.CDS.1624)

177. Lysophospholipase L2 (2-acylglycerophosphoglycerol, n-C18:1), EC 3.1.1.5
   H2O + 2-Acyl-sn-glycero-3-phosphoglycerol octadec-11-enoyl <-> H+ + Glycerophosphoglycerol + octadecenoate  (cytosol_0)
   Genes: (Aliivibrio_sp._S50_bc45__testmultiplegenomes.RAST.CDS.3723 or Aliivibrio_sp._S50_bc45__testmultiplegenomes.RAST.CDS.3683) or (Aliivibrio_sp._S50_bc45__testmultiplegenomes.RAST.CDS.1624 or Aliivibrio_sp._S50_bc45__testmultiplegenomes.RAST.CDS.441)

178. Lysophospholipase L1 (2-acylglycerophosphoglycerol, n-C12:0) (periplasm), EC 3.1.1.5
   H2O + 1-Acyl-sn-glycero-3-phosphoglycerol dodecanoyl <-> H+ + ddca + Glycerophosphoglycerol  (cytosol_0)
   Genes: (Aliivibrio_sp._S50_bc45__testmultiplegenomes.RAST.CDS.3683 or Aliivibrio_sp._S50_bc45__testmultiplegenomes.RAST.CDS.3723) or (Aliivibrio_sp._S50_bc45__testmultiplegenomes.RAST.CDS.441 or Aliivibrio_sp._S50_bc45__testmultiplegenomes.RAST.CDS.1624)

179. Lysophospholipase L1 (2-acylglycerophosphoglycerol, n-C14:0) (periplasm), EC 3.1.1.5
   H2O + 1-Acyl-sn-glycero-3-phosphoglycerol tetradecanoyl <-> H+ + Glycerophosphoglycerol + Myristic acid  (cytosol_0)
   Genes: (Aliivibrio_sp._S50_bc45__testmultiplegenomes.RAST.CDS.3723 or Aliivibrio_sp._S50_bc45__testmultiplegenomes.RAST.CDS.3683) or (Aliivibrio_sp._S50_bc45__testmultiplegenomes.RAST.CDS.441 or Aliivibrio_sp._S50_bc45__testmultiplegenomes.RAST.CDS.1624)

180. Lysophospholipase L1 (2-acylglycerophosphoglycerol, n-C18:1) (periplasm), EC 3.1.1.5
   H2O + 1-Acyl-sn-glycero-3-phosphoglycerol octadec-11-enoyl <-> H+ + Glycerophosphoglycerol + octadecenoate  (cytosol_0)
   Genes: (Aliivibrio_sp._S50_bc45__testmultiplegenomes.RAST.CDS.3683 or Aliivibrio_sp._S50_bc45__testmultiplegenomes.RAST.CDS.3723) or (Aliivibrio_sp._S50_bc45__testmultiplegenomes.RAST.CDS.441 or Aliivibrio_sp._S50_bc45__testmultiplegenomes.RAST.CDS.1624)

181. Lysophospholipase L2 (2-acylglycerophosphoglycerol, n-C16:1), EC 3.1.1.5
   H2O + 2-Acyl-sn-glycero-3-phosphoglycerol hexadec-9-enoyl <-> H+ + Glycerophosphoglycerol + hexadecenoate  (cytosol_0)
   Genes: (Aliivibrio_sp._S50_bc45__testmultiplegenomes.RAST.CDS.3683 or Aliivibrio_sp._S50_bc45__testmultiplegenomes.RAST.CDS.3723) or (Aliivibrio_sp._S50_bc45__testmultiplegenomes.RAST.CDS.441 or Aliivibrio_sp._S50_bc45__testmultiplegenomes.RAST.CDS.1624)

182. 2-acyl-glycerophospho-glycerol acyltransferase (n-C16:1), EC 2.3.1.40
   ATP + hexadecenoate + 2-Acyl-sn-glycero-3-phosphoglycerol hexadec-9-enoyl -> PPi + AMP + H+ + Phosphatidylglycerol dihexadec-9-enoyl  (cytosol_0)
   Genes: Aliivibrio_sp._S50_bc45__testmultiplegenomes.RAST.CDS.2372

183. fatty-acid--CoA ligase (hexadecenoate), peroxisomal
   ATP + CoA + hexadecenoate -> PPi + AMP + Hexadecenoyl-CoA  (cytosol_0)
   Genes: Aliivibrio_sp._S50_bc45__testmultiplegenomes.RAST.CDS.219 or Aliivibrio_sp._S50_bc45__testmultiplegenomes.RAST.CDS.1061 or Aliivibrio_sp._S50_bc45__testmultiplegenomes.RAST.CDS.212 or Aliivibrio_sp._S50_bc45__testmultiplegenomes.RAST.CDS.2414

184. Lysophospholipase L2 (2-acylglycerophosphoethanolamine, n-C16:1), EC 3.1.1.5
   H2O + 2-Acyl-sn-glycero-3-phosphoethanolamine hexadec-9-enoyl <-> H+ + Glycerophosphoethanolamine + hexadecenoate  (cytosol_0)
   Genes: (Aliivibrio_sp._S50_bc45__testmultiplegenomes.RAST.CDS.3723 or Aliivibrio_sp._S50_bc45__testmultiplegenomes.RAST.CDS.3683) or (Aliivibrio_sp._S50_bc45__testmultiplegenomes.RAST.CDS.1624 or Aliivibrio_sp._S50_bc45__testmultiplegenomes.RAST.CDS.441)

185. Lysophospholipase L1 (2-acylglycerophosphoethanolamine, n-C14:1) (periplasm), EC 3.1.1.5
   H2O + 1-Acyl-sn-glycero-3-phosphoethanolamine tetradec-7-enoyl <-> H+ + Glycerophosphoethanolamine + tetradecenoate  (cytosol_0)
   Genes: (Aliivibrio_sp._S50_bc45__testmultiplegenomes.RAST.CDS.3683 or Aliivibrio_sp._S50_bc45__testmultiplegenomes.RAST.CDS.3723) or (Aliivibrio_sp._S50_bc45__testmultiplegenomes.RAST.CDS.1624 or Aliivibrio_sp._S50_bc45__testmultiplegenomes.RAST.CDS.441)

186. 2-acyl-glycerophospho-ethanolamine acyltransferase (n-C14:1), EC 2.3.1.40
   ATP + tetradecenoate + 2-Acyl-sn-glycero-3-phosphoethanolamine tetradec-7-enoyl -> PPi + AMP + H+ + phosphatidylethanolamine ditetradec-7-enoyl  (cytosol_0)
   Genes: Aliivibrio_sp._S50_bc45__testmultiplegenomes.RAST.CDS.2372

187. 2-acyl-glycerophospho-glycerol acyltransferase (n-C18:1), EC 2.3.1.40
   ATP + octadecenoate + 2-Acyl-sn-glycero-3-phosphoglycerol octadec-11-enoyl -> PPi + AMP + H+ + Phosphatidylglycerol dioctadec-11-enoyl  (cytosol_0)
   Genes: Aliivibrio_sp._S50_bc45__testmultiplegenomes.RAST.CDS.2372

188. 2-acyl-glycerophospho-ethanolamine acyltransferase (n-C18:1), EC 2.3.1.40
   ATP + octadecenoate + 2-Acyl-sn-glycero-3-phosphoethanolamine octadec-11-enoyl -> PPi + AMP + H+ + phosphatidylethanolamine dioctadec-11-enoyl  (cytosol_0)
   Genes: Aliivibrio_sp._S50_bc45__testmultiplegenomes.RAST.CDS.2372

189. fatty-acid--CoA ligase (octadecenoate)
   ATP + CoA + octadecenoate -> PPi + AMP + Octadecenoyl-CoA  (cytosol_0)
   Genes: Aliivibrio_sp._S50_bc45__testmultiplegenomes.RAST.CDS.219 or Aliivibrio_sp._S50_bc45__testmultiplegenomes.RAST.CDS.1061 or Aliivibrio_sp._S50_bc45__testmultiplegenomes.RAST.CDS.212 or Aliivibrio_sp._S50_bc45__testmultiplegenomes.RAST.CDS.2414

190. DNA replication
   -> DNA replication  (cytosol_0)
   Genes: (Aliivibrio_sp._S50_bc45__testmultiplegenomes.RAST.CDS.4095 or Aliivibrio_sp._S50_bc45__testmultiplegenomes.RAST.CDS.2657) or (Aliivibrio_sp._S50_bc45__testmultiplegenomes.RAST.CDS.1758 and Aliivibrio_sp._S50_bc45__testmultiplegenomes.RAST.CDS.2668 and Aliivibrio_sp._S50_bc45__testmultiplegenomes.RAST.CDS.543 and (Aliivibrio_sp._S50_bc45__testmultiplegenomes.RAST.CDS.170 or Aliivibrio_sp._S50_bc45__testmultiplegenomes.RAST.CDS.4241) and Aliivibrio_sp._S50_bc45__testmultiplegenomes.RAST.CDS.2391 and Aliivibrio_sp._S50_bc45__testmultiplegenomes.RAST.CDS.544 and Aliivibrio_sp._S50_bc45__testmultiplegenomes.RAST.CDS.546 and (Aliivibrio_sp._S50_bc45__testmultiplegenomes.RAST.CDS.1600 or Aliivibrio_sp._S50_bc45__testmultiplegenomes.RAST.CDS.1599) and Aliivibrio_sp._S50_bc45__testmultiplegenomes.RAST.CDS.1296 and Aliivibrio_sp._S50_bc45__testmultiplegenomes.RAST.CDS.2438 and Aliivibrio_sp._S50_bc45__testmultiplegenomes.RAST.CDS.230) or Aliivibrio_sp._S50_bc45__testmultiplegenomes.RAST.CDS.2331 or Aliivibrio_sp._S50_bc45__testmultiplegenomes.RAST.CDS.1024 or Aliivibrio_sp._S50_bc45__testmultiplegenomes.RAST.CDS.113 or Aliivibrio_sp._S50_bc45__testmultiplegenomes.RAST.CDS.207

191. Sulfate adenyltransferase
   H2O + ATP + GTP + Sulfate -> Phosphate + PPi + GDP + H+ + APS  (cytosol_0)
   Genes: Aliivibrio_sp._S50_bc45__testmultiplegenomes.RAST.CDS.868 and Aliivibrio_sp._S50_bc45__testmultiplegenomes.RAST.CDS.869

192. O-Succinylbenzoyl-CoA 1,4-dihydroxy-2-naphthoate-lyase, EC 4.1.3.36
   Succinylbenzoyl-CoA -> CoA + 1-4-Dihydroxy-2-naphthoate  (cytosol_0)
   Genes: Aliivibrio_sp._S50_bc45__testmultiplegenomes.RAST.CDS.2376

193. 12-methyl-3-hydroxy-tetra-decanoyl-ACP hydro-lyase, EC 4.2.1.0
   12-methyl-3-hydroxy-tetra-decanoyl-ACP <-> H2O + 12-methyl-trans-tetra-dec-2-enoyl-ACP  (cytosol_0)
   Genes: Aliivibrio_sp._S50_bc45__testmultiplegenomes.RAST.CDS.1890

194. P1 P5 bis5 adenosylpentaphosphate nucleotidohydrolase ATP forming, EC 3.6.1.61
   H2O + Bis(5'-adenosyl) pentaphosphate <-> ATP + ADP  (cytosol_0)
   Genes: Aliivibrio_sp._S50_bc45__testmultiplegenomes.RAST.CDS.804

195. 8-methyl-3-hydroxy-decanoyl-ACP hydro-lyase, EC 4.2.1.0
   8-methyl-3-hydroxy-decanoyl-ACP <-> H2O + 8-methyl-trans-dec-2-enoyl-ACP  (cytosol_0)
   Genes: Aliivibrio_sp._S50_bc45__testmultiplegenomes.RAST.CDS.1890

196. Methyltransferase, EC 2.1.1.-
   S-Adenosyl-L-methionine + Tetrahydropteroyltri-L-glutamate -> S-Adenosyl-homocysteine + H+ + 5-Methyltetrahydropteroyltri-L-glutamate  (cytosol_0)
   Genes: Aliivibrio_sp._S50_bc45__testmultiplegenomes.RAST.CDS.2423

197. diacylglycerol kinase (n-C14:1), EC 2.7.1.107
   ATP + 1,2-Diacyl-sn-glycerol ditetradec-7-enoyl -> ADP + 1,2-ditetradec-7-enoyl-sn-glycerol 3-phosphate  (cytosol_0)
   Genes: Aliivibrio_sp._S50_bc45__testmultiplegenomes.RAST.CDS.104

198. CDP-diacylglycerol synthetase (n-C14:1), EC 2.7.7.41
   CTP + 1,2-ditetradec-7-enoyl-sn-glycerol 3-phosphate -> PPi + H+ + CDP-1,2-ditetradec-7-enoylglycerol  (cytosol_0)
   Genes: Aliivibrio_sp._S50_bc45__testmultiplegenomes.RAST.CDS.2678

199. anteisoheptadecanoyl-Diacylglycerol kinase, EC 2.7.1.107
   ATP + 1,2-Dianteisoheptadecanoyl-sn-glycerol <-> ADP + 1,2-dianteisoheptadecanoyl-sn-glycerol 3-phosphate  (cytosol_0)
   Genes: Aliivibrio_sp._S50_bc45__testmultiplegenomes.RAST.CDS.104

200. anteisoheptadecanoyl-phosphatidate cytidylyltransferase, EC 2.7.7.41
   CTP + 1,2-dianteisoheptadecanoyl-sn-glycerol 3-phosphate -> PPi + H+ + CDP-1,2-dianteisoheptadecanoylglycerol  (cytosol_0)
   Genes: Aliivibrio_sp._S50_bc45__testmultiplegenomes.RAST.CDS.2678

201. 5-methyl-3-hydroxy-hexanoyl-ACP hydro-lyase, EC 4.2.1.0
   5-methyl-3-hydroxy-hexanoyl-ACP <-> H2O + 5-methyl-trans-hex-2-enoyl-ACP  (cytosol_0)
   Genes: Aliivibrio_sp._S50_bc45__testmultiplegenomes.RAST.CDS.2672 or Aliivibrio_sp._S50_bc45__testmultiplegenomes.RAST.CDS.1890

202. 7-methyl-3-hydroxy-octanoyl-ACP hydro-lyase, EC 4.2.1.0
   7-methyl-3-hydroxy-octanoyl-ACP <-> H2O + 7-methyl-trans-oct-2-enoyl-ACP  (cytosol_0)
   Genes: Aliivibrio_sp._S50_bc45__testmultiplegenomes.RAST.CDS.2672 or Aliivibrio_sp._S50_bc45__testmultiplegenomes.RAST.CDS.1890

203. Spermidine acetyltransferase (N8), EC 2.3.1.57
   Acetyl-CoA + Spermidine -> CoA + H+ + N8-Acetylspermidine  (cytosol_0)
   Genes: Aliivibrio_sp._S50_bc45__testmultiplegenomes.RAST.CDS.3222

204. arsenate reductase
   2 GSH + H+ + Arsenate <-> H2O + Oxidized glutathione + Arsenite  (cytosol_0)
   Genes: Aliivibrio_sp._S50_bc45__testmultiplegenomes.RAST.CDS.2282

205. ATP L selenomethione S adenosyltransferase, EC 2.5.1.6
   H2O + ATP + Selenomethionine -> Phosphate + PPi + H+ + Se-Adenosylselenomethionine  (cytosol_0)
   Genes: Aliivibrio_sp._S50_bc45__testmultiplegenomes.RAST.CDS.83

206. NAD kinase (dTTP), EC 2.7.1.23
   NAD + TTP -> NADP + H+ + dTDP  (cytosol_0)
   Genes: Aliivibrio_sp._S50_bc45__testmultiplegenomes.RAST.CDS.2721

207. palmitoyl-lipoteichoic acid synthesis (n=24), linked, N-acetylglucosamine substituted, EC 2.7.8.-
   24 UDP-N-acetylglucosamine + Palmitoyllipoteichoic acid (n=24), linked, unsubstituted <-> 24 UDP + Palmitoyllipoteichoic acid (n=24), linked, N-acetyl-D-glucosamine  (cytosol_0)
   Genes: Aliivibrio_sp._S50_bc45__testmultiplegenomes.RAST.CDS.700

208. methionyl aminopeptidase
   H2O + gly-pro-L -> Glycine + L-Proline  (cytosol_0)
   Genes: Aliivibrio_sp._S50_bc45__testmultiplegenomes.RAST.CDS.2684 or Aliivibrio_sp._S50_bc45__testmultiplegenomes.RAST.CDS.2143 or Aliivibrio_sp._S50_bc45__testmultiplegenomes.RAST.CDS.1880 or (Aliivibrio_sp._S50_bc45__testmultiplegenomes.RAST.CDS.112 or Aliivibrio_sp._S50_bc45__testmultiplegenomes.RAST.CDS.2529) or Aliivibrio_sp._S50_bc45__testmultiplegenomes.RAST.CDS.2143 or Aliivibrio_sp._S50_bc45__testmultiplegenomes.RAST.CDS.1147